Phospholipid metabolism in Kribbella steppae

Class: Lipid metabolism. Proteins placed by automatic annotation (unreviewed entries).

Other members. Genes: EV652_109261 (A0A4R2H9P1), EV652_10966 (A0A4R2HBY5)
